Ubiquinone biosynthesis in Platysternon megacephalum

Class: Cofactor biosynthesis. Proteins placed by automatic annotation (unreviewed entries).

Member: 2-methoxy-6-polyprenyl-1,4-benzoquinol methylase (EC 2.1.1.201). Genes: COQ5 (DR999_PMT23949, A0A4D9DAZ6), COQ5 (DR999_PMT16744, A0A4D9DY84)
  a 2-methoxy-6-(all-trans-polyprenyl)benzene-1,4-diol + S-adenosyl-L-methionine = a 5-methoxy-2-methyl-3-(all-trans-polyprenyl)benzene-1,4-diol + S-adenosyl-L-homocysteine + H(+) [RHEA:28286]
Member: 3-demethylubiquinol 3-O-methyltransferase (EC 2.1.1.64); polyprenyldihydroxybenzoate methyltransferase (EC 2.1.1.114). Genes: COQ3 (DR999_PMT02102, A0A4D9ESE0)
  a 3-demethylubiquinol + S-adenosyl-L-methionine = a ubiquinol + S-adenosyl-L-homocysteine + H(+) [RHEA:44380]
  a 3-demethylubiquinone + S-adenosyl-L-methionine = a ubiquinone + S-adenosyl-L-homocysteine [RHEA:81215]
  a 3,4-dihydroxy-5-(all-trans-polyprenyl)benzoate + S-adenosyl-L-methionine = a 4-hydroxy-3-methoxy-5-(all-trans-polyprenyl)benzoate + S-adenosyl-L-homocysteine + H(+) [RHEA:44452]
Member: 4-hydroxybenzoate polyprenyltransferase (EC 2.5.1.39). Genes: COQ2 (DR999_PMT15017, A0A4D9E311)
  an all-trans-polyprenyl diphosphate + 4-hydroxybenzoate = a 4-hydroxy-3-(all-trans-polyprenyl)benzoate + diphosphate [RHEA:44504]
  all-trans-decaprenyl diphosphate + 4-hydroxybenzoate = 4-hydroxy-3-(all-trans-decaprenyl)benzoate + diphosphate [RHEA:44564]
  all-trans-nonaprenyl diphosphate + 4-hydroxybenzoate = 4-hydroxy-3-(all-trans-nonaprenyl)benzoate + diphosphate [RHEA:17709]
Member: 4-hydroxybenzoate polyprenyltransferase (EC 2.5.1.39). Genes: DR999_PMT23262 (A0A4D9DJY4), DR999_PMT02900 (A0A4D9F8F7)
  all-trans-decaprenyl diphosphate + 4-hydroxybenzoate = 4-hydroxy-3-(all-trans-decaprenyl)benzoate + diphosphate [RHEA:44564]
  menadiol + (2E,6E,10E)-geranylgeranyl diphosphate = menaquinol-4 + diphosphate [RHEA:74083]
Member: 3-demethoxyubiquinol 3-hydroxylase (EC 1.14.99.60). Genes: COQ7 (DR999_PMT11617, A0A4D9EBM1)
  a 5-methoxy-2-methyl-3-(all-trans-polyprenyl)benzene-1,4-diol + AH2 + O2 = a 3-demethylubiquinol + A + H2O [RHEA:50908]
Member: 4-hydroxy-3-methoxy-5-polyprenylbenzoate decarboxylase (EC 4.1.1.130). Genes: COQ4 (DR999_PMT08757, A0A4D9EAQ4)
  a 4-hydroxy-3-methoxy-5-(all-trans-polyprenyl)benzoate + H(+) = a 2-methoxy-6-(all-trans-polyprenyl)phenol + CO2 [RHEA:81179]
Member: 4-hydroxy-3-polyprenylbenzoate 5-hydroxylase (EC 1.14.15.45); 2-methoxy-6-polyprenylphenol 4-hydroxylase (EC 1.14.15.46). Genes: COQ6 (DR999_PMT04159, A0A4D9EZH3)
  a 4-hydroxy-3-(all-trans-polyprenyl)benzoate + 2 reduced [2Fe-2S]-[ferredoxin] + O2 + 2 H(+) = a 3,4-dihydroxy-5-(all-trans-polyprenyl)benzoate + 2 oxidized [2Fe-2S]-[ferredoxin] + H2O [RHEA:81195]
  a 2-methoxy-6-(all-trans-polyprenyl)phenol + 2 reduced [2Fe-2S]-[ferredoxin] + O2 + 2 H(+) = a 2-methoxy-6-(all-trans-polyprenyl)benzene-1,4-diol + 2 oxidized [2Fe-2S]-[ferredoxin] + H2O [RHEA:81183]
Other members. Genes: DR999_PMT17603 (A0A4D9DZD2), DR999_PMT07133 (A0A4D9ENL8)
